Taurine and hypotaurine metabolism in unclassified Lachnospiraceae (metagenomic species pangenome msp_0507)
Subsystem of Gut microbiome atlas model msp_0507, a genome-scale metabolic model of unclassified Lachnospiraceae (metagenomic species pangenome msp_0507). It holds 3 reactions.
The model file names no subsystems; reactions are grouped by the subsystem or pathway that their identifiers have in BiGG, VMH, KEGG or MetaCyc, so a group may be only a fragment of its pathway.

1. Acetyl-CoA:orthophosphate acetyltransferase, EC 2.3.1.8
   Phosphate + Acetyl-CoA + H+ <=> CoA + Acetylphosphate  (cytosol)

2. ATP:acetate phosphotransferase, EC 2.7.2.1, 2.7.2.15
   ADP + Acetylphosphate => ATP + Acetate + H+  (cytosol)

3. Taurine:2-oxoglutarate aminotransferase, EC 2.6.1.55
   2-Oxoglutarate + Taurine <=> L-Glutamate + Sulfoacetaldehyde  (cytosol)